Pathway: ECM-receptor interaction - Culex quinquefasciatus (southern house mosquito)
KEGG pathway cqu04512
Organism: Culex quinquefasciatus (southern house mosquito) (Eukaryotes > Animals > Insects > Diptera)
Derived from the reference map by orthology, which does not show that the pathway is active here.
Class: Environmental Information Processing > Signaling molecules and interaction

## Interactions and regulation (reference wiring, genes placed by orthology)
* Key: -> activation, -| inhibition, => induced expression, =| repressed expression, --- binding, -+- dissociation, ..> indirect effect, -/- lost interaction, ... state change.
* CpipJ_CPIJ000931 [COL2A] group (CpipJ_CPIJ000931 [COL2A], CpipJ_CPIJ005294 [COL4A], CpipJ_CPIJ005295 [COL4A], CpipJ_CPIJ006421 [COL9A]) -> CpipJ_CPIJ006690 [ITGB1]
* CpipJ_CPIJ002055 [LAMC1] group (CpipJ_CPIJ002055 [LAMC1], CpipJ_CPIJ011714 [LAMB1], CpipJ_CPIJ004682 [LAMA1_2], CpipJ_CPIJ004683 [LAMA1_2], CpipJ_CPIJ003989 [LAMA3_5]) -> CpipJ_CPIJ006690 [ITGB1]
* CpipJ_CPIJ000931 [COL2A] group -> CpipJ_CPIJ006690 [ITGB1]
* CpipJ_CPIJ002055 [LAMC1] group -> CpipJ_CPIJ006690 [ITGB1]
* CpipJ_CPIJ002055 [LAMC1] group -> CpipJ_CPIJ006690 [ITGB1]
* CpipJ_CPIJ009462 [THBS2S] group (CpipJ_CPIJ009462 [THBS2S], CpipJ_CPIJ011343 [THBS2S], CpipJ_CPIJ016495 [THBS2S], CpipJ_CPIJ016496 [THBS2S], CpipJ_CPIJ016497 [THBS2S], CpipJ_CPIJ016498 [THBS2S]) -> CpipJ_CPIJ006690 [ITGB1]
* CpipJ_CPIJ000931 [COL2A] group -> CpipJ_CPIJ006690 [ITGB1]
* CpipJ_CPIJ000931 [COL2A] group -> CpipJ_CPIJ006690 [ITGB1]
* CpipJ_CPIJ002055 [LAMC1] group -> CpipJ_CPIJ006690 [ITGB1]
* CpipJ_CPIJ002055 [LAMC1] group -> CpipJ_CPIJ001776 [SV2] group (CpipJ_CPIJ001776 [SV2], CpipJ_CPIJ005417 [SV2], CpipJ_CPIJ005777 [SV2], CpipJ_CPIJ007650 [SV2], CpipJ_CPIJ007652 [SV2], CpipJ_CPIJ011542 [SV2], CpipJ_CPIJ013532 [SV2])
* CpipJ_CPIJ000931 [COL2A] group -> CpipJ_CPIJ006690 [ITGB1]
* CpipJ_CPIJ000931 [COL2A] group -> CpipJ_CPIJ006690 [ITGB1]
* CpipJ_CPIJ002055 [LAMC1] group -> CpipJ_CPIJ006690 [ITGB1]
* CpipJ_CPIJ002055 [LAMC1] group -> CpipJ_CPIJ018999 [DAG1]
* CpipJ_CPIJ002055 [LAMC1] group -> the complex of CpipJ_CPIJ003164 [ITGA7] + CpipJ_CPIJ006690 [ITGB1]

## Genes
* CpipJ_CPIJ000931: conserved hypothetical protein [K19719]
* CpipJ_CPIJ005294: collagen IV alpha 1 chain [K06237]
* CpipJ_CPIJ005295: collagen alpha-2(IV) chain [K06237]
* CpipJ_CPIJ006421: conserved hypothetical protein [K08131]
* CpipJ_CPIJ004682: laminin subunit beta-1 [K05637]
* CpipJ_CPIJ004683: laminin alpha-1, 2 chain [K05637]
* CpipJ_CPIJ003989: laminin subunit alpha [K06240]
* CpipJ_CPIJ011714: laminin subunit beta-1 [K05636]
* CpipJ_CPIJ002055: laminin subunit gamma-1 [K05635]
* CpipJ_CPIJ009462: thrombospondin [K04659]
* CpipJ_CPIJ011343: thrombospondin [K04659]
* CpipJ_CPIJ016495: thrombospondin-4 [K04659]
* CpipJ_CPIJ016496: thrombospondin-4 [K04659]
* CpipJ_CPIJ016497: thrombospondin-4 [K04659]
* CpipJ_CPIJ016498: thrombospondin [K04659]
* CpipJ_CPIJ003164: integrin alpha-PS1 [K06583]
* CpipJ_CPIJ006690: integrin beta-PS [K05719]
* CpipJ_CPIJ001776: synaptic vesicle protein [K06258]
* CpipJ_CPIJ005417: synaptic vesicle glycoprotein 2C [K06258]
* CpipJ_CPIJ005777: synaptic vesicle protein [K06258]
* CpipJ_CPIJ007650: synaptic vesicle protein [K06258]
* CpipJ_CPIJ007652: synaptic vesicle protein [K06258]
* CpipJ_CPIJ011542: synaptic vesicle protein [K06258]
* CpipJ_CPIJ013532: synaptic vesicle protein 2 [K06258]
* CpipJ_CPIJ018999: conserved hypothetical protein [K06265]
